Organism: Pseudomonas xionganensis. Proteins placed by automatic annotation (unreviewed entries).

Sub-pathway: ppGpp from GDP
Step 1 of 1: guanosine-3',5'-bis(diphosphate) 3'-diphosphatase (EC 3.1.7.2). Genes: spoT (GJV18_01085, A0A6I4KTS0)
  guanosine 3',5'-bis(diphosphate) + H2O = GDP + diphosphate + H(+) [RHEA:14253]

Pathway: ppGpp biosynthesis (purine metabolism) in Pseudomonas xionganensis.
